L-methionine biosynthesis via de novo pathway in Aureibacillus halotolerans

Class: Amino-acid biosynthesis. Proteins placed by automatic annotation (unreviewed entries).

Sub-pathway: L-homoserine from L-aspartate
Step 1 of 3: aspartate kinase (EC 2.7.2.4). Genes: EV213_10767 (A0A4R6U0B2), EV213_103213 (A0A4R6UEW5)
  L-aspartate + ATP = 4-phospho-L-aspartate + ADP [RHEA:23776]
Step 2 of 3: aspartate-semialdehyde dehydrogenase (EC 1.2.1.11). Genes: asd (EV213_10766, A0A4R6U539)
  L-aspartate 4-semialdehyde + phosphate + NADP(+) = 4-phospho-L-aspartate + NADPH + H(+) [RHEA:24284]
Step 3 of 3: homoserine dehydrogenase (EC 1.1.1.3). Genes: EV213_106155 (A0A4V3D5K7)
  L-homoserine + NADP(+) = L-aspartate 4-semialdehyde + NADPH + H(+) [RHEA:15761]

Sub-pathway: L-methionine from L-homocysteine (MetE route)
Step 1 of 1: 5-methyltetrahydropteroyltriglutamate--homocysteine S-methyltransferase (EC 2.1.1.14). Genes: metE (EV213_106114, A0A4V3D5K4)
  5-methyltetrahydropteroyltri-L-glutamate + L-homocysteine = tetrahydropteroyltri-L-glutamate + L-methionine [RHEA:21196]

Sub-pathway: L-methionine from L-homocysteine (MetH route)
Step 1 of 1: methionine synthase (EC 2.1.1.13). Genes: EV213_102120 (A0A4R6U702)
  (6S)-5-methyl-5,6,7,8-tetrahydrofolate + L-homocysteine = (6S)-5,6,7,8-tetrahydrofolate + L-methionine [RHEA:11172]

Sub-pathway: O-acetyl-L-homoserine from L-homoserine
Step 1 of 1: homoserine O-acetyltransferase (EC 2.3.1.31). Genes: metAA (EV213_10343, A0A4R6U6S7)
  L-homoserine + acetyl-CoA = O-acetyl-L-homoserine + CoA [RHEA:13701]
